Organism: Physcomitrium patens
Source: MapMan bin assignment (MapMan store resource 542)

Genes assigned to this bin (22):
pp3c24_4740v3.1, pp3c5_12340v3.1, pp3c6_15250v3.1, pp3c20_16680v3.1, pp3c14_22370v3.1, pp3c23_15760v3.1, pp3c20_8020v3.1, pp3c15_2670v3.1, pp3c17_580v3.1, pp3c3_12240v3.1, pp3c1_37320v3.1, pp3c13_14550v3.1, pp3c1_32770v3.1, pp3c23_8770v3.1, pp3c18_14340v3.1, pp3c17_14150v3.1, pp3c14_10350v3.1, pp3c9_2300v3.1, pp3c22_8640v3.1, pp3c18_14130v3.1, pp3c12_4020v3.1, pp3c18_15360v3.1

MapMan bin: Protein homeostasis > ubiquitin-proteasome system > ubiquitin-fold protein conjugation > ubiquitin conjugation (ubiquitylation) > ubiquitin-ligase E3 activities > U-Box E3 ligase activities > group-II ligase
Identifier: 19.2.2.1.4.2.1
Parent bin: Protein homeostasis > ubiquitin-proteasome system > ubiquitin-fold protein conjugation > ubiquitin conjugation (ubiquitylation) > ubiquitin-ligase E3 activities > U-Box E3 ligase activities
